D-Amino acid metabolism - Gloeomargaritales cyanobacterium VI4D9
KEGG pathway gcy00470
Organism: Gloeomargaritales cyanobacterium VI4D9 (Prokaryotes > Bacteria > Cyanobacteriota > unclassified Gloeomargaritales)
Derived from the reference map by orthology, which does not show that the pathway is active here.
Class: Metabolism > Metabolism of other amino acids

## Reactions
* L-Alanine <=> D-Alanine (R00401, EC 5.1.1.1). Catalysed by alanine racemase: alr (LQF76_08780).
* D-Alanine => D-Alanyl-D-alanine. ATP + 2 D-Alanine <=> ADP + Orthophosphate + D-Alanyl-D-alanine (R01150, EC 6.3.2.4). Catalysed by D-alanine-D-alanine ligase: LQF76_02770.
* D-Glutamine => D-Glutamate. D-Glutamine + H2O <=> D-Glutamate + Ammonia (R01579, EC 3.5.1.2). Catalysed by phosphoribosylformylglycinamidine synthase subunit PurQ / glutaminase: purQ (LQF76_09080).
* D-Glutamate => UDP-N-acetylmuramoyl-L-alanyl-D-glutamate. ATP + UDP-N-acetylmuramoyl-L-alanine + D-Glutamate <=> ADP + Orthophosphate + UDP-N-acetylmuramoyl-L-alanyl-D-glutamate (R02783, EC 6.3.2.9). Catalysed by UDP-N-acetylmuramoylalanine--D-glutamate ligase: murD (LQF76_05095).
* L-Glutamate <=> D-Glutamate (R00260, EC 5.1.1.3). Catalysed by glutamate racemase: murI (LQF76_11250).
* LL-2,6-Diaminoheptanedioate <=> meso-2,6-Diaminoheptanedioate (R02735, EC 5.1.1.7). Catalysed by diaminopimelate epimerase: dapF (LQF76_11810).
* meso-2,6-Diaminoheptanedioate => L-Lysine. meso-2,6-Diaminoheptanedioate <=> L-Lysine + CO2 (R00451, EC 4.1.1.20). Catalysed by diaminopimelate decarboxylase: lysA (LQF76_04715).

## Compounds on the reference map, across all species
Pyruvate; L-Glutamate; 2-Oxoglutarate; Oxaloacetate; Glycine; L-Alanine; L-Lysine; L-Aspartate; L-Arginine; L-Glutamine; L-Serine; L-Methionine; L-Ornithine; L-Phenylalanine; Acetaldehyde; L-Cysteine; D-Alanine; Putrescine; L-Histidine; L-Proline; Phenylpyruvate; L-Threonine; D-Glutamate; D-Aspartate; 5-Aminopentanoate; 2,5-Dioxopentanoate; D-Ornithine; N-Acetyl-L-glutamate; LL-2,6-Diaminoheptanedioate; meso-2,6-Diaminoheptanedioate; UDP-N-acetylmuramoyl-L-alanyl-D-glutamate; D-Lysine; D-Serine; D-Proline; D-Arginine; D-Cysteine; D-Glutamine; D-Threonine; D-Methionine; D-Alanyl-D-alanine; 5-Amino-2-oxopentanoic acid; Hydroxyproline; 4-Methylthio-2-oxobutanoic acid; Bacitracin; Cadaverine; D-Lombricine; 5-Oxo-D-proline; D-Phenylalanine; N-Phospho-D-lombricine; 6-Amino-2-oxohexanoate; 2-Amino-4-oxopentanoic acid; cis-4-Hydroxy-D-proline; 1-Pyrroline-2-carboxylate; 5-Guanidino-2-oxopentanoate; 5-D-Glutamyl-D-glutamyl-peptide; (2R,4S)-2,4-Diaminopentanoate; O-D-Alanyl-poly(ribitol phosphate); 1-Pyrroline-4-hydroxy-2-carboxylate; D-Alanyl-alanyl-poly(glycerolphosphate); (2R,5S)-2,5-Diaminohexanoate; N-Acetyl-D-phenylalanine; 2-Amino-5-oxohexanoate; Linatine; 2-Oxo-4-hydroxy-5-aminovalerate; Pyrrole-2-carboxylate; D-Histidine; Staphylopine; (2S)-2-Amino-4-{[(1R)-1-carboxy-2-(1H-imidazol-4-yl)ethyl]amino}butanoate; N-Acetyl-D-glutamate

## Related pathways
* Glycolysis / Gluconeogenesis; Citrate cycle (TCA cycle); Alanine, aspartate and glutamate metabolism; Glycine, serine and threonine metabolism; Cysteine and methionine metabolism; Lysine biosynthesis; Lysine degradation; Arginine and proline metabolism; Histidine metabolism; Phenylalanine metabolism; Peptidoglycan biosynthesis; Pyruvate metabolism
